Riboflavin metabolism in Saccharomyces eubayanus
Subsystem of Saccharomyces_eubayanus (Yeast-Species-GEMs, models), a genome-scale metabolic model of Saccharomyces eubayanus. It holds 12 reactions and 12 genes.

1. 3,4-dihydroxy-2-butanone-4-phosphate synthase, EC 4.1.99.12
   D-ribulose 5-phosphate → 2-hydroxy-3-oxobutyl phosphate + formate + H+  (cytoplasm)
   Genes: A0A0L8RQ55_SACEU

2. riboflavin synthase, EC 2.5.1.78
   2-hydroxy-3-oxobutyl phosphate + 5-amino-6-(D-ribitylamino)uracil → 6,7-dimethyl-8-(1-D-ribityl)lumazine + 2 H2O + phosphate  (cytoplasm)
   Genes: A0A0L8RHV4_SACEU

3. riboflavin synthase, EC 2.5.1.9
   2 6,7-dimethyl-8-(1-D-ribityl)lumazine → 5-amino-6-(D-ribitylamino)uracil + riboflavin  (cytoplasm)
   Genes: A0A0L8RN28_SACEU

4. riboflavin kinase, EC 2.7.1.26
   ATP + riboflavin → ADP + FMN + H+  (cytoplasm)
   Genes: A0A0L8RNM3_SACEU

5. FMN adenylyltransferase, EC 2.7.7.2
   ATP + FMN + H+ → diphosphate + FAD  (cytoplasm)
   Genes: A0A0L8RME0_SACEU

6. acid phosphatase (secreted), EC 3.1.3.2
   FMN + H2O → phosphate + riboflavin  (extracellular)
   Genes: Saccharomyces_eubayanus@Seq_1556 or A0A0L8RLW3_SACEU or A0A0L8RB88_SACEU or A0A0L8RB88_SACEU

7. GTP cyclohydrolase II, EC 3.5.4.25
   GTP + 3 H2O → 2,5-diamino-4-hydroxy-6-(5-phosphoribosylamino)pyrimidine + diphosphate + formate + 2 H+  (cytoplasm)
   Genes: A0A0L8RMY6_SACEU

8. 2,5-diamino-6-ribosylamino-4(3H)-pyrimidinone 5'-phosphate reductase (NADPH), EC 1.1.1.302
   2,5-diamino-4-hydroxy-6-(5-phosphoribosylamino)pyrimidine + H+ + NADPH → 2,5-diamino-6-(5-phosphono)ribitylamino-4(3H)-pyrimidinone + NADP(+)  (cytoplasm)
   Genes: A0A0L8RLX3_SACEU

9. 2,5-diamino-6-ribitylamino-4(3H)-pyrimidinone 5'-phosphate deaminase, EC 3.5.4.26, 5.4.99.28
   2,5-diamino-6-(5-phosphono)ribitylamino-4(3H)-pyrimidinone + H+ + H2O → 5-amino-6-(5-phosphoribitylamino)uracil + ammonium  (cytoplasm)
   Genes: A0A0L8RHU1_SACEU or A0A0L8RLK1_SACEU

10. riboflavin kinase, EC 2.7.1.26
   ATP + riboflavin → ADP + FMN + H+  (mitochondrion)
   Genes: A0A0L8RNM3_SACEU

11. thiamin diphosphatase, EC 3.1.3.2
   2 H2O + TDP → H+ + 2 phosphate + thiamine  (extracellular)
   Genes: Saccharomyces_eubayanus@Seq_1556 or A0A0L8RLW3_SACEU or A0A0L8RB88_SACEU or A0A0L8RB88_SACEU

12. thiamin phosphatase, EC 3.1.3.2
   H2O + TMP → phosphate + thiamine  (extracellular)
   Genes: Saccharomyces_eubayanus@Seq_1556 or A0A0L8RLW3_SACEU or A0A0L8RB88_SACEU or A0A0L8RB88_SACEU